# Protein homeostasis > protein quality control > cytosolic  Hsp70 chaperone system

Organism: Lonicera japonica
Source: MapMan bin assignment (PLAZA 5.0)

Protein homeostasis > protein quality control > cytosolic  Hsp70 chaperone system > chaperone (Hsp70) (9):
- Lj1P156T23
- Lj7C462G3
- Lj3C970T3
- Lj3P737T46
- Lj2P1059T30
- Lj2P1059T10
- Lj2C97T1
- Lj2P1058T9
- Lj1P936T19

Protein homeostasis > protein quality control > cytosolic  Hsp70 chaperone system > co-chaperone (Hsp40) (16):
Lj9C457T7 Lj9A377T86 Lj3C922T19 Lj2C952T4 Lj9C377T5 Lj3C1043T15 Lj5A117G93 Lj3A952G84 Lj1C1201T16 Lj5A194G78 Lj1A693T56 Lj2C36G3 Lj4A815G26 Lj9C559G10 Lj4A815G23 Lj4A685T31

Protein homeostasis > protein quality control > cytosolic  Hsp70 chaperone system > nucleotide exchange factor (FES1) (2):
Lj2A91G57, Lj3A965G75

Protein homeostasis > protein quality control > cytosolic  Hsp70 chaperone system > nucleotide exchange factor (BAG) (6):
- Lj1A130T37
- Lj1A992T72
- Lj1C1167T10
- Lj2A195T70
- Lj2A70T40
- Lj8A28T36

Identifier: 19.1.5
Parent bin: Protein homeostasis > protein quality control
Child terms with annotated genes: Protein homeostasis > protein quality control > cytosolic  Hsp70 chaperone system > chaperone (Hsp70) (9); Protein homeostasis > protein quality control > cytosolic  Hsp70 chaperone system > co-chaperone (Hsp40) (16); Protein homeostasis > protein quality control > cytosolic  Hsp70 chaperone system > nucleotide exchange factor (FES1) (2); Protein homeostasis > protein quality control > cytosolic  Hsp70 chaperone system > nucleotide exchange factor (BAG) (6)
